Organism: Mus musculus (translated from human by orthology)
Evidence: text mining, prediction, high-throughput screens or automatic expansion of pathway diagrams; not curated as such by hand

Text-mined or predicted regulation:
Transcription factors without a cited paper, each regulates transcription of [this gene product]: Ctcf [ARACNe-GTEx, PAZAR, DoRothEA confidence D]; Ets1, Mitf [PAZAR, DoRothEA confidence D]

Target: Lamtor3
Identifier: O88653
Protein name: Ragulator complex protein LAMTOR3